DTDP-L-rhamnose biosynthesis in Nocardia panacis

Class: Carbohydrate biosynthesis. Proteins placed by automatic annotation (unreviewed entries).

Member: dTDP-4-dehydrorhamnose 3,5-epimerase (EC 5.1.3.13). Genes: rfbC (D5S18_13295, A0A3A4KB73)
  dTDP-4-dehydro-6-deoxy-alpha-D-glucose = dTDP-4-dehydro-beta-L-rhamnose [RHEA:16969]
Other members. Genes: rfbD (D5S18_01620, A0A3A4KU03)
